Organism: Saccharomyces cerevisiae S288C

Components:
1. KAR2 (Endoplasmic reticulum chaperone BiP, UniProt P16474)
2. SCJ1 (DnaJ-related protein SCJ1, UniProt P25303)
3. SPT21 (Protein SPT21, UniProt P35209)
4. LCL2 (Long chronological lifespan protein 2, UniProt Q08045)

Evidence: machine learning method evidence used in automatic assertion (ECO:0008004)

Complex: Predicted complex KAR2-LCL2-SCJ1-SPT21
Complex Portal accession: CPX-27972